TRNA-queuosine biosynthesis in Eggerthella guodeyinii

Class: tRNA modification. Proteins placed by automatic annotation (unreviewed entries).

Member: tRNA-guanosine(34) preQ1 transglycosylase (EC 2.4.2.29). Genes: tgt (GJG86_15445, A0A6N7RR58)
  7-aminomethyl-7-carbaguanine + guanosine(34) in tRNA = 7-aminomethyl-7-carbaguanosine(34) in tRNA + guanine [RHEA:24104]
Member: S-adenosylmethionine:tRNA ribosyltransferase-isomerase (EC 2.4.99.17). Genes: queA (GJG86_15460, A0A6N7RT29)
  7-aminomethyl-7-carbaguanosine(34) in tRNA + S-adenosyl-L-methionine = epoxyqueuosine(34) in tRNA + adenine + L-methionine + 2 H(+) [RHEA:32155]
Member: epoxyqueuosine reductase (EC 1.17.99.6). Genes: queH (GJG86_15455, A0A6N7RS73)
  epoxyqueuosine(34) in tRNA + AH2 = queuosine(34) in tRNA + A + H2O [RHEA:32159]
